Mycolic acid biosynthesis - Pandoraea vervacti
KEGG pathway pve00074
Organism: Pandoraea vervacti (Prokaryotes > Bacteria > Betaproteobacteria > Pandoraea)
Projected from a reference pathway through KEGG orthologs, so not all of it need apply to this organism.
Class: Metabolism > Lipid metabolism

[Reactions]
* Malonyl-CoA + Acyl-carrier protein => Malonyl-[acyl-carrier protein]. Malonyl-CoA + Acyl-carrier protein <=> CoA + Malonyl-[acyl-carrier protein] (R01626, EC 2.3.1.39). Catalysed by [acyl-carrier-protein] S-malonyltransferase: UC34_20240.
* Apo-[acyl-carrier protein] => Acyl-carrier protein. CoA + Apo-[acyl-carrier protein] <=> Adenosine 3',5'-bisphosphate + Acyl-carrier protein (R01625, EC 2.7.8.7). Catalysed by holo-[acyl-carrier protein] synthase: UC34_20165.

[Other genes on the map]
* UC34_13650: acyl carrier protein [K02078]
* UC34_13655: acyl carrier protein [K02078]
* UC34_20230: acyl carrier protein [K02078]
